Organism: Triticum dicoccoides
Source: MapMan bin assignment (PLAZA 5.0)

Genes assigned to this bin (1):
- TRIDC2AG054710

MapMan bin: Photosynthesis > photophosphorylation > chlororespiration > NADH dehydrogenase-like (NDH) complex > assembly and maintenance > assembly factor (PQL3)
Identifier: 1.1.8.1.6.11
Parent bin: Photosynthesis > photophosphorylation > chlororespiration > NADH dehydrogenase-like (NDH) complex > assembly and maintenance
